Molybdopterin biosynthesis in Pseudomonas leptonychotis

Class: Cofactor biosynthesis. Proteins placed by automatic annotation (unreviewed entries).

Member: molybdopterin synthase (EC 2.8.1.12). Genes: moaE (D8779_02630, A0A4T1ZYE9)
  2 [molybdopterin-synthase sulfur-carrier protein]-C-terminal-Gly-aminoethanethioate + cyclic pyranopterin phosphate + H2O = molybdopterin + 2 [molybdopterin-synthase sulfur-carrier protein]-C-terminal Gly-Gly + 2 H(+) [RHEA:26333]
Member: molybdopterin molybdotransferase (EC 2.10.1.1). Genes: D8779_14230 (A0A4T1ZYB7)
  adenylyl-molybdopterin + molybdate = Mo-molybdopterin + AMP + H(+) [RHEA:35047]
Member: GTP 3',8-cyclase (EC 4.1.99.22). Genes: moaA (D8779_12010, A0A4V4R7W9)
  GTP + AH2 + S-adenosyl-L-methionine = (8S)-3',8-cyclo-7,8-dihydroguanosine 5'-triphosphate + 5'-deoxyadenosine + L-methionine + A + H(+) [RHEA:49576]
Member: cyclic pyranopterin monophosphate synthase (EC 4.6.1.17). Genes: moaC (D8779_02640, A0A4T1ZYI8)
  (8S)-3',8-cyclo-7,8-dihydroguanosine 5'-triphosphate = cyclic pyranopterin phosphate + diphosphate [RHEA:49580]
Other members. Genes: moaB (D8779_14235, A0A4T1ZW27)
